L-tryptophan biosynthesis in Reinekea forsetii

Class: Amino-acid biosynthesis. Proteins placed by automatic annotation (unreviewed entries).

Sub-pathway: L-tryptophan from chorismate
Step 2 of 5: anthranilate phosphoribosyltransferase (EC 2.4.2.18). Genes: trpGD (REIFOR_00401, A0A2K8KRQ1)
  N-(5-phospho-beta-D-ribosyl)anthranilate + diphosphate = 5-phospho-alpha-D-ribose 1-diphosphate + anthranilate [RHEA:11768]
Step 3 of 5: phosphoribosylanthranilate isomerase (EC 5.3.1.24). Genes: trpF (REIFOR_01910, A0A2K8KQP7), trpF (REIFOR_01988, A0A2K8KQW2)
  N-(5-phospho-beta-D-ribosyl)anthranilate = 1-(2-carboxyphenylamino)-1-deoxy-D-ribulose 5-phosphate [RHEA:21540]
Step 4 of 5: indole-3-glycerol-phosphate synthase (EC 4.1.1.48). Genes: trpC (REIFOR_00402, A0A2K8KKV5), trpC (REIFOR_01922, A0A2K8KSK4)
  1-(2-carboxyphenylamino)-1-deoxy-D-ribulose 5-phosphate + H(+) = (1S,2R)-1-C-(indol-3-yl)glycerol 3-phosphate + CO2 + H2O [RHEA:23476]
Step 5 of 5: tryptophan synthase (EC 4.2.1.20). Genes: trpB (REIFOR_00130, A0A2K8KJU8), trpA (REIFOR_00131, A0A2K8KJV3), trpA (REIFOR_01911, A0A2K8KQM8), trpB (REIFOR_01912, A0A2K8KSJ5)
  (1S,2R)-1-C-(indol-3-yl)glycerol 3-phosphate + L-serine = D-glyceraldehyde 3-phosphate + L-tryptophan + H2O [RHEA:10532]
